LOC104219835 targets
Nicotiana sylvestris, PlantRegMap

Genes with the motif in their promoter (1301):
LOC104209955, LOC104210095, LOC104210141, LOC104210155, LOC104210177, LOC104210178, LOC104210204, LOC104210214, LOC104210248, LOC104210261, LOC104210298, LOC104210366, LOC104210404, LOC104210408, LOC104210472, LOC104210505, LOC104210506, LOC104210523, LOC104210590, LOC104210617, LOC104210631, LOC104210632, LOC104210639, LOC104210681, LOC104210710,
LOC104210714, LOC104210879, LOC104210943, LOC104210947, LOC104211001, LOC104211038, LOC104211090, LOC104211126, LOC104211164, LOC104211258, LOC104211277, LOC104211302, LOC104211308, LOC104211361, LOC104211374, LOC104211428, LOC104211443, LOC104211485, LOC104211555, LOC104211673, LOC104211688, LOC104211696, LOC104211715, LOC104211770, LOC104211780,
LOC104211796, LOC104211805, LOC104211836, LOC104211908, LOC104211915, LOC104211935, LOC104211959, LOC104212007, LOC104212019, LOC104212032, LOC104212214, LOC104212220, LOC104212221, LOC104212246, LOC104212266, LOC104212305, LOC104212315, LOC104212331, LOC104212344, LOC104212392, LOC104212431, LOC104212443, LOC104212476, LOC104212480, LOC104212517,
LOC104212518, LOC104212541, LOC104212552, LOC104212556, LOC104212575, LOC104212612, LOC104212668, LOC104212761, LOC104212767, LOC104212805, LOC104212847, LOC104212927, LOC104212944, LOC104213028, LOC104213113, LOC104213159, LOC104213182, LOC104213189, LOC104213191, LOC104213194, LOC104213210, LOC104213286, LOC104213349, LOC104213356, LOC104213435,
LOC104213543, LOC104213552, LOC104213564, LOC104213567, LOC104213582, LOC104213606, LOC104213607, LOC104213622, LOC104213636, LOC104213659, LOC104213688, LOC104213697, LOC104213726, LOC104213728, LOC104213731, LOC104213745, LOC104213749, LOC104213794, LOC104213825, LOC104213839, LOC104213895, LOC104213930, LOC104213970, LOC104213971, LOC104213981,
LOC104214013, LOC104214046, LOC104214071, LOC104214113, LOC104214126, LOC104214128, LOC104214141, LOC104214160, LOC104214201, LOC104214238, LOC104214249, LOC104214266, LOC104214296, LOC104214370, LOC104214391, LOC104214396, LOC104214425, LOC104214436, LOC104214458, LOC104214477, LOC104214523, LOC104214613, LOC104214632, LOC104214723, LOC104214744,
LOC104214760, LOC104214794, LOC104214801, LOC104214863, LOC104214902, LOC104214911, LOC104215040, LOC104215059, LOC104215065, LOC104215068, LOC104215073, LOC104215122, LOC104215128, LOC104215141, LOC104215142, LOC104215201, LOC104215218, LOC104215266, LOC104215303, LOC104215312, LOC104215319, LOC104215341, LOC104215357, LOC104215359, LOC104215469,
LOC104215474, LOC104215503, LOC104215515, LOC104215546, LOC104215578, LOC104215609, LOC104215631, LOC104215679, LOC104215736, LOC104215744, LOC104215745, LOC104215789, LOC104215828, LOC104215841, LOC104215867, LOC104215870, LOC104215876, LOC104215878, LOC104215930, LOC104215958, LOC104215963, LOC104216026, LOC104216035, LOC104216036, LOC104216052,
LOC104216096, LOC104216154, LOC104216182, LOC104216184, LOC104216190, LOC104216202, LOC104216213, LOC104216237, LOC104216241, LOC104216249, LOC104216254, LOC104216337, LOC104216363, LOC104216415, LOC104216416, LOC104216451, LOC104216488, LOC104216557, LOC104216560, LOC104216643, LOC104216751, LOC104216782, LOC104216802, LOC104216813, LOC104216865,
LOC104216878, LOC104217072, LOC104217096, LOC104217105, LOC104217145, LOC104217159, LOC104217168, LOC104217186, LOC104217201, LOC104217225, LOC104217229, LOC104217311, LOC104217328, LOC104217385, LOC104217435, LOC104217438, LOC104217474, LOC104217511, LOC104217517, LOC104217551, LOC104217556, LOC104217712, LOC104217717, LOC104217727, LOC104217755,
LOC104217785, LOC104217807, LOC104217872, LOC104217881, LOC104217933, LOC104217996, LOC104218009, LOC104218037, LOC104218039, LOC104218124, LOC104218174, LOC104218224, LOC104218225, LOC104218227, LOC104218264, LOC104218266, LOC104218335, LOC104218360, LOC104218386, LOC104218426, LOC104218486, LOC104218542, LOC104218578, LOC104218677, LOC104218692,
LOC104218744, LOC104218748, LOC104218846, LOC104218889, LOC104218895, LOC104218983, LOC104219034, LOC104219036, LOC104219076, LOC104219087, LOC104219133, LOC104219234, LOC104219277, LOC104219288, LOC104219290, LOC104219318, LOC104219324, LOC104219331, LOC104219355, LOC104219407, LOC104219498, LOC104219513, LOC104219517, LOC104219538, LOC104219659,
LOC104219741, LOC104219768, LOC104219770, LOC104219811, LOC104219820, LOC104219851, LOC104219913, LOC104219923, LOC104219927, LOC104219933, LOC104220016, LOC104220044, LOC104220054, LOC104220056, LOC104220068, LOC104220076, LOC104220181, LOC104220186, LOC104220214, LOC104220235, LOC104220240, LOC104220248, LOC104220272, LOC104220300, LOC104220313,
LOC104220336, LOC104220340, LOC104220375, LOC104220376, LOC104220419, LOC104220447, LOC104220476, LOC104220485, LOC104220495, LOC104220560, LOC104220579, LOC104220625, LOC104220634, LOC104220635, LOC104220669, LOC104220693, LOC104220719, LOC104220732, LOC104220737, LOC104220757, LOC104220799, LOC104220814, LOC104220852, LOC104220866, LOC104220884,
LOC104220946, LOC104220960, LOC104221064, LOC104221076, LOC104221114, LOC104221124, LOC104221177, LOC104221225, LOC104221230, LOC104221279, LOC104221332, LOC104221365, LOC104221428, LOC104221462, LOC104221561, LOC104221566, LOC104221578, LOC104221644, LOC104221686, LOC104221746, LOC104221761, LOC104221836, LOC104221848, LOC104221932, LOC104221941,
LOC104221994, LOC104222025, LOC104222030, LOC104222036, LOC104222037, LOC104222072, LOC104222110, LOC104222116, LOC104222118, LOC104222146, LOC104222150, LOC104222293, LOC104222299, LOC104222319, LOC104222363, LOC104222376, LOC104222381, LOC104222492, LOC104222507, LOC104222512, LOC104222540, LOC104222616, LOC104222724, LOC104222809, LOC104222841,
LOC104222871, LOC104222872, LOC104222891, LOC104222902, LOC104222993, LOC104222999, LOC104223053, LOC104223057, LOC104223152, LOC104223157, LOC104223186, LOC104223255, LOC104223294, LOC104223299, LOC104223306, LOC104223332, LOC104223371, LOC104223375, LOC104223492, LOC104223497, LOC104223537, LOC104223557, LOC104223566, LOC104223567, LOC104223570,
LOC104223620, LOC104223630, LOC104223683, LOC104223751, LOC104223756, LOC104223818, LOC104223831, LOC104223893, LOC104223900, LOC104223906, LOC104223911, LOC104223940, LOC104223944, LOC104223964, LOC104223980, LOC104223995, LOC104224048, LOC104224064, LOC104224081, LOC104224147, LOC104224205, LOC104224313, LOC104224360, LOC104224372, LOC104224396,
LOC104224400, LOC104224444, LOC104224490, LOC104224528, LOC104224558, LOC104224572, LOC104224615, LOC104224624, LOC104224644, LOC104224750, LOC104224760, LOC104224773, LOC104224783, LOC104224787, LOC104224805, LOC104224895, LOC104224907, LOC104224939, LOC104225008, LOC104225011, LOC104225069, LOC104225089, LOC104225104, LOC104225109, LOC104225116,
LOC104225138, LOC104225187, LOC104225216, LOC104225238, LOC104225292, LOC104225296, LOC104225302, LOC104225303, LOC104225314, LOC104225358, LOC104225394, LOC104225417, LOC104225578, LOC104225606, LOC104225607, LOC104225704, LOC104225732, LOC104225746, LOC104225772, LOC104225786, LOC104225883, LOC104225900, LOC104225907, LOC104225944, LOC104225945,
LOC104225946, LOC104225981, LOC104226017, LOC104226053, LOC104226138, LOC104226165, LOC104226197, LOC104226203, LOC104226224, LOC104226250, LOC104226262, LOC104226353, LOC104226396, LOC104226404, LOC104226427, LOC104226475, LOC104226492, LOC104226531, LOC104226535, LOC104226547, LOC104226610, LOC104226627, LOC104226631, LOC104226637, LOC104226642,
LOC104226658, LOC104226694, LOC104226700, LOC104226716, LOC104226722, LOC104226745, LOC104226768, LOC104226786, LOC104226792, LOC104226798, LOC104226849, LOC104226850, LOC104226874, LOC104226887, LOC104226908, LOC104227011, LOC104227035, LOC104227040, LOC104227081, LOC104227131, LOC104227166, LOC104227167, LOC104227203, LOC104227244, LOC104227266,
LOC104227322, LOC104227358, LOC104227362, LOC104227364, LOC104227396, LOC104227397, LOC104227401, LOC104227463, LOC104227479, LOC104227485, LOC104227514, LOC104227526, LOC104227648, LOC104227659, LOC104227666, LOC104227682, LOC104227691, LOC104227760, LOC104227900, LOC104227906, LOC104227915, LOC104227928, LOC104227931, LOC104227945, LOC104227970,
LOC104227985, LOC104227993, LOC104228007, LOC104228064, LOC104228088, LOC104228090, LOC104228099, LOC104228111, LOC104228130, LOC104228145, LOC104228162, LOC104228187, LOC104228194, LOC104228254, LOC104228294, LOC104228311, LOC104228334, LOC104228342, LOC104228361, LOC104228381, LOC104228421, LOC104228428, LOC104228471, LOC104228491, LOC104228577,
LOC104228584, LOC104228620, LOC104228631, LOC104228641, LOC104228749, LOC104228758, LOC104228812, LOC104228942, LOC104229078, LOC104229095, LOC104229106, LOC104229119, LOC104229181, LOC104229203, LOC104229331, LOC104229399, LOC104229422, LOC104229423, LOC104229427, LOC104229531, LOC104229549, LOC104229553, LOC104229568, LOC104229577, LOC104229602,
LOC104229669, LOC104229705, LOC104229744, LOC104229752, LOC104229765, LOC104229780, LOC104229807, LOC104229936, LOC104229939, LOC104230041, LOC104230082, LOC104230090, LOC104230155, LOC104230251, LOC104230255, LOC104230277, LOC104230291, LOC104230292, LOC104230300, LOC104230312, LOC104230341, LOC104230376, LOC104230408, LOC104230480, LOC104230487,
LOC104230492, LOC104230540, LOC104230624, LOC104230677, LOC104230705, LOC104230732, LOC104230741, LOC104230756, LOC104230765, LOC104230827, LOC104230829, LOC104230853, LOC104230874, LOC104230890, LOC104230895, LOC104230908, LOC104230938, LOC104230961, LOC104230975, LOC104230997, LOC104231007, LOC104231018, LOC104231057, LOC104231077, LOC104231096,
LOC104231136, LOC104231139, LOC104231149, LOC104231204, LOC104231372, LOC104231374, LOC104231414, LOC104231427, LOC104231428, LOC104231441, LOC104231484, LOC104231485, LOC104231504, LOC104231565, LOC104231587, LOC104231596, LOC104231605, LOC104231607, LOC104231629, LOC104231699, LOC104231762, LOC104231785, LOC104231799, LOC104231871, LOC104231877,
LOC104231910, LOC104231932, LOC104231972, LOC104231986, LOC104232020, LOC104232065, LOC104232067, LOC104232068, LOC104232121, LOC104232133, LOC104232209, LOC104232288, LOC104232293, LOC104232306, LOC104232353, LOC104232363, LOC104232365, LOC104232388, LOC104232438, LOC104232497, LOC104232514, LOC104232537, LOC104232553, LOC104232660, LOC104232747,
LOC104232750, LOC104232792, LOC104232800, LOC104232809, LOC104232827, LOC104232861, LOC104232911, LOC104232919, LOC104232923, LOC104232957, LOC104233013, LOC104233020, LOC104233022, LOC104233124, LOC104233175, LOC104233188, LOC104233242, LOC104233244, LOC104233250, LOC104233251, LOC104233313, LOC104233356, LOC104233385, LOC104233407, LOC104233436,
LOC104233497, LOC104233523, LOC104233555, LOC104233570, LOC104233626, LOC104233724, LOC104233764, LOC104233828, LOC104233860, LOC104233868, LOC104233888, LOC104233943, LOC104233980, LOC104233997, LOC104234002, LOC104234003, LOC104234039, LOC104234042, LOC104234074, LOC104234130, LOC104234172, LOC104234187, LOC104234200, LOC104234287, LOC104234317,
LOC104234324, LOC104234365, LOC104234378, LOC104234391, LOC104234447, LOC104234454, LOC104234457, LOC104234468, LOC104234494, LOC104234507, LOC104234508, LOC104234638, LOC104234659, LOC104234681, LOC104234709, LOC104234751, LOC104234838, LOC104234932, LOC104234936, LOC104234973, LOC104235009, LOC104235035, LOC104235051, LOC104235075, LOC104235080,
LOC104235143, LOC104235148, LOC104235243, LOC104235302, LOC104235307, LOC104235317, LOC104235318, LOC104235361, LOC104235362, LOC104235388, LOC104235469, LOC104235506, LOC104235531, LOC104235553, LOC104235613, LOC104235661, LOC104235699, LOC104235705, LOC104235805, LOC104235806, LOC104235816, LOC104235823, LOC104235842, LOC104235853, LOC104235878,
LOC104235907, LOC104235911, LOC104235975, LOC104235984, LOC104236014, LOC104236052, LOC104236068, LOC104236105, LOC104236143, LOC104236179, LOC104236195, LOC104236219, LOC104236226, LOC104236232, LOC104236236, LOC104236245, LOC104236263, LOC104236298, LOC104236355, LOC104236368, LOC104236402, LOC104236469, LOC104236496, LOC104236498, LOC104236508,
LOC104236530, LOC104236560, LOC104236563, LOC104236565, LOC104236618, LOC104236622, LOC104236629, LOC104236633, LOC104236704, LOC104236708, LOC104236727, LOC104236756, LOC104236816, LOC104236886, LOC104236937, LOC104236939, LOC104236990, LOC104237005, LOC104237022, LOC104237038, LOC104237109, LOC104237141, LOC104237147, LOC104237165, LOC104237173,
LOC104237288, LOC104237290, LOC104237323, LOC104237343, LOC104237364, LOC104237472, LOC104237495, LOC104237521, LOC104237541, LOC104237543, LOC104237587, LOC104237606, LOC104237656, LOC104237747, LOC104237748, LOC104237770, LOC104237788, LOC104237872, LOC104237903, LOC104237904, LOC104237916, LOC104237938, LOC104237957, LOC104237979, LOC104237984,
LOC104238029, LOC104238066, LOC104238097, LOC104238133, LOC104238150, LOC104238157, LOC104238227, LOC104238247, LOC104238281, LOC104238282, LOC104238307, LOC104238346, LOC104238386, LOC104238421, LOC104238430, LOC104238565, LOC104238636, LOC104238641, LOC104238659, LOC104238677, LOC104238685, LOC104238740, LOC104238758, LOC104238761, LOC104238810,
LOC104238822, LOC104238906, LOC104238927, LOC104238965, LOC104239008, LOC104239027, LOC104239054, LOC104239069, LOC104239074, LOC104239113, LOC104239134, LOC104239157, LOC104239193, LOC104239271, LOC104239286, LOC104239348, LOC104239359, LOC104239397, LOC104239478, LOC104239491, LOC104239525, LOC104239534, LOC104239535, LOC104239542, LOC104239554,
LOC104239622, LOC104239631, LOC104239657, LOC104239671, LOC104239718, LOC104239719, LOC104239736, LOC104239740, LOC104239762, LOC104239789, LOC104239801, LOC104239813, LOC104239816, LOC104239872, LOC104239903, LOC104239916, LOC104239937, LOC104240004, LOC104240009, LOC104240015, LOC104240065, LOC104240117, LOC104240162, LOC104240178, LOC104240229,
LOC104240241, LOC104240340, LOC104240347, LOC104240566, LOC104240574, LOC104240637, LOC104240666, LOC104240702, LOC104240725, LOC104240727, LOC104240736, LOC104240763, LOC104240765, LOC104240816, LOC104240841, LOC104240900, LOC104240914, LOC104240953, LOC104240999, LOC104241003, LOC104241048, LOC104241108, LOC104241115, LOC104241136, LOC104241193,
LOC104241197, LOC104241207, LOC104241215, LOC104241234, LOC104241243, LOC104241245, LOC104241261, LOC104241272, LOC104241307, LOC104241315, LOC104241323, LOC104241358, LOC104241404, LOC104241407, LOC104241431, LOC104241437, LOC104241485, LOC104241585, LOC104241656, LOC104241692, LOC104241758, LOC104241778, LOC104241798, LOC104241814, LOC104241844,
LOC104241885, LOC104241887, LOC104241917, LOC104241927, LOC104241931, LOC104241988, LOC104241997, LOC104242018, LOC104242037, LOC104242054, LOC104242064, LOC104242101, LOC104242106, LOC104242120, LOC104242141, LOC104242169, LOC104242238, LOC104242314, LOC104242336, LOC104242352, LOC104242393, LOC104242399, LOC104242522, LOC104242541, LOC104242545,
LOC104242611, LOC104242613, LOC104242627, LOC104242641, LOC104242643, LOC104242708, LOC104242717, LOC104242719, LOC104242745, LOC104242765, LOC104242778, LOC104242817, LOC104242858, LOC104242890, LOC104242986, LOC104243003, LOC104243064, LOC104243070, LOC104243077, LOC104243162, LOC104243179, LOC104243224, LOC104243236, LOC104243260, LOC104243292,
LOC104243298, LOC104243304, LOC104243311, LOC104243344, LOC104243346, LOC104243348, LOC104243374, LOC104243386, LOC104243389, LOC104243434, LOC104243458, LOC104243485, LOC104243635, LOC104243637, LOC104243640, LOC104243669, LOC104243692, LOC104243697, LOC104243714, LOC104243730, LOC104243741, LOC104243752, LOC104243762, LOC104243773, LOC104243832,
LOC104243852, LOC104243870, LOC104243874, LOC104243903, LOC104243971, LOC104243984, LOC104244023, LOC104244043, LOC104244049, LOC104244081, LOC104244160, LOC104244164, LOC104244175, LOC104244264, LOC104244266, LOC104244282, LOC104244295, LOC104244298, LOC104244348, LOC104244450, LOC104244459, LOC104244469, LOC104244482, LOC104244538, LOC104244596,
LOC104244636, LOC104244652, LOC104244707, LOC104244757, LOC104244793, LOC104244824, LOC104244857, LOC104244880, LOC104244932, LOC104244943, LOC104245024, LOC104245083, LOC104245121, LOC104245146, LOC104245162, LOC104245215, LOC104245274, LOC104245347, LOC104245418, LOC104245438, LOC104245481, LOC104245510, LOC104245556, LOC104245610, LOC104245649,
LOC104245653, LOC104245686, LOC104245712, LOC104245733, LOC104245750, LOC104245790, LOC104245831, LOC104245928, LOC104245943, LOC104245955, LOC104245956, LOC104245960, LOC104245963, LOC104246055, LOC104246082, LOC104246142, LOC104246143, LOC104246148, LOC104246152, LOC104246177, LOC104246187, LOC104246365, LOC104246400, LOC104246413, LOC104246424,
LOC104246426, LOC104246486, LOC104246499, LOC104246525, LOC104246595, LOC104246600, LOC104246617, LOC104246628, LOC104246684, LOC104246719, LOC104246739, LOC104246753, LOC104246793, LOC104246813, LOC104246836, LOC104246862, LOC104246876, LOC104246964, LOC104246984, LOC104247009, LOC104247045, LOC104247066, LOC104247068, LOC104247075, LOC104247136,
LOC104247138, LOC104247144, LOC104247153, LOC104247181, LOC104247266, LOC104247364, LOC104247389, LOC104247401, LOC104247447, LOC104247475, LOC104247552, LOC104247651, LOC104247696, LOC104247699, LOC104247724, LOC104247728, LOC104247748, LOC104247769, LOC104247817, LOC104247838, LOC104247865, LOC104247866, LOC104247890, LOC104247897, LOC104247913,
LOC104247974, LOC104248047, LOC104248072, LOC104248118, LOC104248181, LOC104248196, LOC104248209, LOC104248282, LOC104248296, LOC104248309, LOC104248379, LOC104248398, LOC104248408, LOC104248480, LOC104248486, LOC104248506, LOC104248578, LOC104248617, LOC104248664, LOC104248674, LOC104248675, LOC104248730, LOC104248785, LOC104248813, LOC104248846,
LOC104248870, LOC104248871, LOC104248872, LOC104248880, LOC104248948, LOC104248953, LOC104248955, LOC104248983, LOC104249035, LOC104249077, LOC104249091, LOC104249132, LOC104249155, LOC104249188, LOC104249191, LOC104249196, LOC104249275, LOC104249338, LOC104249373, LOC104249450, LOC104249486, LOC104249518, LOC104249552, LOC104249573, LOC104249575,
LOC104249598, LOC104249622, LOC104249677, LOC104249726, LOC104249731, LOC104249761, LOC104249762, LOC104249824, LOC104249868, LOC104249881, LOC104249959, LOC104249976, LOC104250063, LOC104250064, LOC104250083, LOC104250087, LOC104250090, LOC104250094, LOC104250142, LOC104250189, TRNAC-GCA, TRNAE-CUC, TRNAR-CCU, TRNAV-CAC, TRNAV-UAC,
TRNAW-CCA
